# Quorum sensing - Hydrogenovibrio crunogenus
KEGG pathway tcx02024
Organism: Hydrogenovibrio crunogenus (Prokaryotes > Bacteria > other Gammaproteobacteria > Hydrogenovibrio)
Projected from a reference pathway through KEGG orthologs, so not all of it need apply to this organism.
Only part of this genome's gene assignments is listed here.
Class: Cellular Processes > Cellular community - prokaryotes

Quorum sensing (QS) is a regulatory system that allows bacteria to share information about cell density and adjust gene expression accordingly. All QS bacteria produce and release chemical signal molecules called autoinducers (AIs) that increase in concentration as a function of cell density. The most commonly studied AIs belong to one of the following three categories: acylated homoserine lactones, also referred to as AI-1, used by Gram-negative bacteria; peptide signals, used by Gram-positive bacteria; and AI-2, used by both Gram-negative and Gram-positive bacteria. QS can be divided into at least 4 steps: production of AIs by the bacterial cell; release of AIs, either actively or passively, into the surrounding environment; recognition of AIs by specific receptors; and leading to changes in gene regulation once they exceed a threshold concentration. The processes controlled by QS include virulence, competence, conjugation, antibiotic production, motility, sporulation, and biofilm formation.

[Interactions and regulation (reference wiring, genes placed by orthology)]
- Key: -> activation, -| inhibition, => induced expression, =| repressed expression, --- binding, -+- dissociation, ..> indirect effect, -/- lost interaction, ... state change.
- Tcr_2189 [glrK] -> Tcr_2187 [glrR] (phosphorylation)
- Tcr_2129 [luxS] is linked to R-THMF (relation type not given)

[Genes]
- Tcr_1393: 3-deoxy-D-arabinoheptulosonate-7-phosphate synthase [K01626; EC 2.5.1.54]
- Tcr_0266: anthranilate synthase, component I [K01657; EC 4.1.3.27]
- Tcr_0267: anthranilate synthase, component II [K01658; EC 4.1.3.27]
- Tcr_1185: peptide/nickel transport system ATP-binding protein [K02031, K02032]
- Tcr_1303: peptide/nickel transport system substrate-binding protein [K02035]
- Tcr_0589: protein translocase subunit secA [K03070; EC 7.4.2.8]
- Tcr_1953: preprotein translocase subunit SecB [K03071]
- Tcr_0282: preprotein translocase subunit SecE [K03073]
- Tcr_0816: preprotein translocase subunit SecG [K03075]
- Tcr_0315: preprotein translocase subunit SecY [K03076]
- Tcr_0998: signal recognition particle subunit FFH/SRP54 (srp54) [K03106; EC 3.6.5.4]
- Tcr_1942: fused signal recognition particle receptor [K03110]
- Tcr_1332: preprotein translocase subunit YajC [K03210]
- Tcr_2197: YidC/Oxa1 family membrane protein insertase [K03217]
- Tcr_1086: host factor-I protein [K03666]
- Tcr_2129: quorum-sensing autoinducer 2 (AI-2), LuxS [K07173; EC 4.4.1.21]
- Tcr_2189: periplasmic sensor signal transduction histidine kinase [K07711; EC 2.7.13.3]
- Tcr_2187: two component, sigma54 specific, transcriptional regulator, Fis family [K07715]
- Tcr_1127: cyclic nucleotide-binding domain (cNMP-BD) protein [K10914]
- Tcr_1292: cyclic nucleotide-binding domain (cNMP-BD) protein [K10914]
- Tcr_1400: 5-amino-6-(5-phosphoribosylamino)uracil reductase / diaminohydroxyphosphoribosylaminopyrimidine deaminase [K11752; EC 3.5.4.26, 1.1.1.193]
- Tcr_1803: beta-lactamase family protein [K13075; EC 3.1.1.81]
